Pathway: Peptidoglycan biosynthesis - Oceanisphaera profunda
KEGG pathway opf00550
Organism: Oceanisphaera profunda (Prokaryotes > Bacteria > other Gammaproteobacteria > Oceanisphaera)
The steps and any description are KEGG's general ones. This genome's genes are matched to them by orthology.
Class: Metabolism > Glycan biosynthesis and metabolism

## Reactions
* UDP-N-acetyl-alpha-D-glucosamine => UDP-N-acetyl-3-(1-carboxyvinyl)-D-glucosamine. Phosphoenolpyruvate + UDP-N-acetyl-alpha-D-glucosamine <=> UDP-N-acetyl-3-(1-carboxyvinyl)-D-glucosamine + Orthophosphate (R00660, EC 2.5.1.7). Catalysed by UDP-N-acetylglucosamine 1-carboxyvinyltransferase: CBP31_09680.
* UDP-N-acetyl-3-(1-carboxyvinyl)-D-glucosamine => UDP-N-acetylmuramate. UDP-N-acetylmuramate + NAD+ <=> UDP-N-acetyl-3-(1-carboxyvinyl)-D-glucosamine + NADH + H+ (R03191, EC 1.3.1.98). Catalysed by UDP-N-acetylmuramate dehydrogenase: CBP31_06015.
* UDP-N-acetylmuramate => UDP-N-acetylmuramoyl-L-alanine. ATP + UDP-N-acetylmuramate + L-Alanine <=> ADP + Orthophosphate + UDP-N-acetylmuramoyl-L-alanine (R03193, EC 6.3.2.8). Catalysed by UDP-N-acetylmuramate--alanine ligase: CBP31_09820.
* UDP-N-acetylmuramoyl-L-alanine => UDP-N-acetylmuramoyl-L-alanyl-D-glutamate. ATP + UDP-N-acetylmuramoyl-L-alanine + D-Glutamate <=> ADP + Orthophosphate + UDP-N-acetylmuramoyl-L-alanyl-D-glutamate (R02783, EC 6.3.2.9). Catalysed by UDP-N-acetylmuramoylalanine--D-glutamate ligase: CBP31_09805.
* UDP-N-acetylmuramoyl-L-alanyl-gamma-D-glutamyl-L-lysine + D-Alanyl-D-alanine => UDPMurNAc(oyl-L-Ala-D-gamma-Glu-L-Lys-D-Ala-D-Ala). ATP + UDP-N-acetylmuramoyl-L-alanyl-gamma-D-glutamyl-L-lysine + D-Alanyl-D-alanine <=> ADP + Orthophosphate + UDPMurNAc(oyl-L-Ala-D-gamma-Glu-L-Lys-D-Ala-D-Ala) (R04573, EC 6.3.2.10). Catalysed by UDP-N-acetylmuramoyl-tripeptide--D-alanyl-D-alanine ligase: murF (CBP31_09795).
* UDPMurNAc(oyl-L-Ala-D-gamma-Glu-L-Lys-D-Ala-D-Ala) + di-trans,poly-cis-Undecaprenyl phosphate => MurAc(oyl-L-Ala-D-gamma-Glu-L-Lys-D-Ala-D-Ala)-diphospho-undecaprenol. UDPMurNAc(oyl-L-Ala-D-gamma-Glu-L-Lys-D-Ala-D-Ala) + di-trans,poly-cis-Undecaprenyl phosphate <=> UMP + MurAc(oyl-L-Ala-D-gamma-Glu-L-Lys-D-Ala-D-Ala)-diphospho-undecaprenol (R05629, EC 2.7.8.13). Catalysed by phospho-N-acetylmuramoyl-pentapeptide-transferase: CBP31_09800.
* MurAc(oyl-L-Ala-D-gamma-Glu-L-Lys-D-Ala-D-Ala)-diphospho-undecaprenol => Undecaprenyl-diphospho-N-acetylmuramoyl-(N-acetylglucosamine)-L-alanyl-gamma-D-glutamyl-L-lysyl-D-alanyl-D-alanine. MurAc(oyl-L-Ala-D-gamma-Glu-L-Lys-D-Ala-D-Ala)-diphospho-undecaprenol + UDP-N-acetyl-alpha-D-glucosamine <=> Undecaprenyl-diphospho-N-acetylmuramoyl-(N-acetylglucosamine)-L-alanyl-gamma-D-glutamyl-L-lysyl-D-alanyl-D-alanine + UDP (R05662, EC 2.4.1.227). Catalysed by UDP-N-acetylglucosamine--N-acetylmuramyl-(pentapeptide) pyrophosphoryl-undecaprenol N-acetylglucosamine transferase: CBP31_09815.
* UDP-N-acetylmuramoyl-L-alanyl-D-glutamate => UDP-N-acetylmuramoyl-L-alanyl-gamma-D-glutamyl-meso-2,6-diaminopimelate. ATP + UDP-N-acetylmuramoyl-L-alanyl-D-glutamate + meso-2,6-Diaminoheptanedioate <=> ADP + Orthophosphate + UDP-N-acetylmuramoyl-L-alanyl-gamma-D-glutamyl-meso-2,6-diaminopimelate (R02788, EC 6.3.2.13). Catalysed by UDP-N-acetylmuramoyl-L-alanyl-D-glutamate--2,6-diaminopimelate ligase: CBP31_09790.
* UDP-N-acetylmuramoyl-L-alanyl-gamma-D-glutamyl-meso-2,6-diaminopimelate + D-Alanyl-D-alanine => UDP-N-acetylmuramoyl-L-alanyl-D-glutamyl-6-carboxy-L-lysyl-D-alanyl-D-alanine. ATP + UDP-N-acetylmuramoyl-L-alanyl-gamma-D-glutamyl-meso-2,6-diaminopimelate + D-Alanyl-D-alanine <=> ADP + Orthophosphate + UDP-N-acetylmuramoyl-L-alanyl-D-glutamyl-6-carboxy-L-lysyl-D-alanyl-D-alanine (R04617, EC 6.3.2.10). Catalysed by UDP-N-acetylmuramoyl-tripeptide--D-alanyl-D-alanine ligase: murF.
* UDP-N-acetylmuramoyl-L-alanyl-D-glutamyl-6-carboxy-L-lysyl-D-alanyl-D-alanine + di-trans,poly-cis-Undecaprenyl phosphate => Undecaprenyl-diphospho-N-acetylmuramoyl-L-alanyl-D-glutamyl-meso-2,6-diaminopimeloyl-D-alanyl-D-alanine. UDP-N-acetylmuramoyl-L-alanyl-D-glutamyl-6-carboxy-L-lysyl-D-alanyl-D-alanine + di-trans,poly-cis-Undecaprenyl phosphate <=> UMP + Undecaprenyl-diphospho-N-acetylmuramoyl-L-alanyl-D-glutamyl-meso-2,6-diaminopimeloyl-D-alanyl-D-alanine (R05630, EC 2.7.8.13). Catalysed by phospho-N-acetylmuramoyl-pentapeptide-transferase: CBP31_09800.
* Undecaprenyl-diphospho-N-acetylmuramoyl-L-alanyl-D-glutamyl-meso-2,6-diaminopimeloyl-D-alanyl-D-alanine => Undecaprenyl-diphospho-N-acetylmuramoyl-(N-acetylglucosamine)-L-alanyl-D-glutamyl-meso-2,6-diaminopimeloyl-D-alanyl-D-alanine. Undecaprenyl-diphospho-N-acetylmuramoyl-L-alanyl-D-glutamyl-meso-2,6-diaminopimeloyl-D-alanyl-D-alanine + UDP-N-acetyl-alpha-D-glucosamine <=> Undecaprenyl-diphospho-N-acetylmuramoyl-(N-acetylglucosamine)-L-alanyl-D-glutamyl-meso-2,6-diaminopimeloyl-D-alanyl-D-alanine + UDP (R05032, EC 2.4.1.227). Catalysed by UDP-N-acetylglucosamine--N-acetylmuramyl-(pentapeptide) pyrophosphoryl-undecaprenol N-acetylglucosamine transferase: CBP31_09815.
* UDP-N-acetyl-3-(1-carboxyvinyl)-D-glucosamine => UDP-N-acetylmuramate. UDP-N-acetylmuramate + NADP+ <=> UDP-N-acetyl-3-(1-carboxyvinyl)-D-glucosamine + NADPH + H+ (R03192, EC 1.3.1.98). Catalysed by UDP-N-acetylmuramate dehydrogenase: CBP31_06015.
* D-Alanine <=> D-Alanyl-D-alanine. ATP + 2 D-Alanine <=> ADP + Orthophosphate + D-Alanyl-D-alanine (R01150, EC 6.3.2.4). Catalysed by D-alanine-D-alanine ligase: CBP31_09825.
* trans,trans-Farnesyl diphosphate => di-trans,poly-cis-Undecaprenyl diphosphate. trans,trans-Farnesyl diphosphate + 8 Isopentenyl diphosphate <=> di-trans,poly-cis-Undecaprenyl diphosphate + 8 Diphosphate (R06447, EC 2.5.1.31). Catalysed by undecaprenyl diphosphate synthase: CBP31_03225.
* di-trans,poly-cis-Undecaprenyl diphosphate => di-trans,poly-cis-Undecaprenyl phosphate. di-trans,poly-cis-Undecaprenyl diphosphate + H2O <=> di-trans,poly-cis-Undecaprenyl phosphate + Orthophosphate (R05627, EC 3.6.1.27). Catalysed by undecaprenyl-diphosphatase: CBP31_05165.

## Other genes on the map
* CBP31_00555: monofunctional biosynthetic peptidoglycan transglycosylase [K03814; EC 2.4.99.28]
* CBP31_04410: penicillin-sensitive transpeptidase [K05366; EC 2.4.99.28, 3.4.16.4]
* CBP31_05790: penicillin-binding protein 1B [K05365; EC 2.4.99.28, 3.4.16.4]
* CBP31_09810: cell division protein FtsW [K03588; EC 2.4.99.28]
* CBP31_12140: penicillin-binding protein 2 [K05515; EC 3.4.16.4]
* CBP31_09785: peptidoglycan glycosyltransferase FtsI [K03587; EC 3.4.16.4]
* CBP31_09455: D-alanyl-D-alanine carboxypeptidase [K07258; EC 3.4.16.4]
* CBP31_12120: D-alanyl-D-alanine carboxypeptidase [K07258; EC 3.4.16.4]
* CBP31_03720: D-alanyl-D-alanine carboxypeptidase/D-alanyl-D-alanine-endopeptidase [K07259; EC 3.4.16.4, 3.4.21.-]
